A KEGG organism pathway
Organism: Mannheimia sp. USDA-ARS-USMARC-1261 (Prokaryotes > Bacteria > other Gammaproteobacteria > Mannheimia)
Derived from the reference map by orthology, which does not show that the pathway is active here.

## Genes
* X781_15070: Long-chain-fatty-acid--CoA ligase [K01897; EC 6.2.1.3]
* X781_5780: long-chain-fatty-acid--CoA ligase [K01897; EC 6.2.1.3]
* X781_4510: NADH pyrophosphatase [K03426; EC 3.6.1.22]
* X781_12120: Isocitrate dehydrogenase [K00031; EC 1.1.1.42]
* X781_2690: Catalase [K03781; EC 1.11.1.6]
* X781_6290: Superoxide dismutase [K04564; EC 1.15.1.1]

The pathway described above: Peroxisome - Mannheimia sp. USDA-ARS-USMARC-1261
KEGG pathway mvr04146
Class: Cellular Processes > Transport and catabolism
